Organism: Ruminiclostridium hungatei. Proteins placed by automatic annotation (unreviewed entries).

Sub-pathway: L-tryptophan from chorismate
Step 2 of 5: anthranilate phosphoribosyltransferase (EC 2.4.2.18). Genes: trpD (CLHUN_22340, A0A1V4SIX4)
  N-(5-phospho-beta-D-ribosyl)anthranilate + diphosphate = 5-phospho-alpha-D-ribose 1-diphosphate + anthranilate [RHEA:11768]
Step 3 of 5: phosphoribosylanthranilate isomerase (EC 5.3.1.24). Genes: trpF (CLHUN_22320, A0A1V4SIM9)
  N-(5-phospho-beta-D-ribosyl)anthranilate = 1-(2-carboxyphenylamino)-1-deoxy-D-ribulose 5-phosphate [RHEA:21540]
Step 4 of 5: indole-3-glycerol-phosphate synthase (EC 4.1.1.48). Genes: trpC (CLHUN_22330, A0A1V4SJ16)
  1-(2-carboxyphenylamino)-1-deoxy-D-ribulose 5-phosphate + H(+) = (1S,2R)-1-C-(indol-3-yl)glycerol 3-phosphate + CO2 + H2O [RHEA:23476]
Step 5 of 5: tryptophan synthase (EC 4.2.1.20). Genes: trpA_2 (CLHUN_22300, A0A1V4SIQ9), trpB_1 (CLHUN_20870, A0A1V4SJJ4), trpB_2 (CLHUN_22310, A0A1V4SKK2), trpA_1 (CLHUN_06420, A0A1V4SQH3)
  (1S,2R)-1-C-(indol-3-yl)glycerol 3-phosphate + L-serine = D-glyceraldehyde 3-phosphate + L-tryptophan + H2O [RHEA:10532]

Pathway: L-tryptophan biosynthesis (amino-acid biosynthesis) in Ruminiclostridium hungatei.
